Organism: Capsella rubella

Inferred computationally, by protein orthology, from the curated rice pathway; names of forms and residue numbers follow that pathway's proteins.

Steps in order:

(1) glutamate-1-semialdehyde 2,1-aminomutase
Inputs: glutamate-1-semialdehyde
Outputs: 5-amino-levulinate
Takes place in: plastid stroma
Enzyme or catalyst: Homologues of glutamate-1-semialdehyde 2,1-aminomutase (LOC_OS08G41990.1), glutamate-1-semialdehyde 2,1-aminomutase activity (EC 5.4.3.8)
Where:
  glutamate-1-semialdehyde = (S)-4-amino-5-oxopentanoic acid
  5-amino-levulinate = 5-ammoniolevulinate
  Homologues of glutamate-1-semialdehyde 2,1-aminomutase (LOC_OS08G41990.1) = any of Carubv10017165m, Carubv10026335m
Leads to: step 2

(2) porphobilinogen synthase
Inputs: 2 5-amino-levulinate
Outputs: PBG + 2 H2O
Takes place in: plastid stroma
Enzyme or catalyst: Homologues of porphobilinogen synthase (LOC_OS06G49110.1), porphobilinogen synthase activity (EC 4.2.1.24)
Where:
  PBG = porphobilinogen(1-)
  Homologues of porphobilinogen synthase (LOC_OS06G49110.1) = any of Carubv10011660m, Carubv10020474m
Leads to: step 3

(3) hydroxymethylbilane synthase
Inputs: 4 PBG + H2O
Outputs: 4 NH3 + HMBL
Takes place in: plastid stroma
Enzyme or catalyst: Carubv10001168m, hydroxymethylbilane synthase activity (EC 2.5.1.61)
Where:
  HMBL = preuroporphyrinogen(8-)
Leads to: step 4

(4) uroporphyrinogen-III synthase
Inputs: HMBL
Outputs: H2O + uroporphyrinogen-III
Takes place in: plastid stroma
Enzyme or catalyst: Homologues of uroporphyrinogen-III synthase (LOC_OS03G08730.1), uroporphyrinogen-III synthase activity (EC 4.2.1.75)
Where:
  Homologues of uroporphyrinogen-III synthase (LOC_OS03G08730.1) = any of Carubv10014293m, Carubv10023687m

Genes (7): Carubv10001168m, Carubv10011660m, Carubv10014293m, Carubv10017165m, Carubv10020474m, Carubv10023687m, Carubv10026335m

Name of the pathway: Tetrapyrrole biosynthesis I
Plant Reactome R-CRU-4827054; GO: tetrapyrrole biosynthetic process (GO:0033014)

Parent pathway: Cofactor biosyntheses